RNA processing > RNA surveillance > mRNA deadenylation-dependent decay > mRNA decapping complex > regulatory component DCP5
Zea mays, MapMan bin assignment (PLAZA 5.0)

Identifier: 16.4.2.2.3
Parent bin: RNA processing > RNA surveillance > mRNA deadenylation-dependent decay > mRNA decapping complex

Genes assigned to this bin (1):
- LOC100192851 (uncharacterized LOC100192851)
